Organism: Mus musculus (translated from human by orthology)

Regulation collected from pathway and interaction resources:
Chek2 (Serine/threonine-protein kinase Chk2) activates [this gene product] [PhosphoSite, REACH, SIGNOR, iPTMnet; PMID 25361978]
Signalling regulators without a cited paper, each activates [this gene product]: Ifna1, Ifna11, Ifna12, Ifna13, Ifna14, Ifna15, Ifna16, Ifna2, Ifna4, Ifna5, Ifna6, Ifna7, Ifna9, Ifnab, Lta [Wang]; Ifng, Tnf [KEGG]
Signalling regulators without a cited paper, each inhibits [this gene product]: Snca [Wang]
Smad3 (SMAD family member 3) induces transcription of [this gene product] [ExTRI, NTNU.Curated; PMID 24157709]
Tp53 (Cellular tumor antigen p53) induces transcription of [this gene product] [ExTRI, NTNU.Curated; PMID 24157709]
Phosphorylation at Ser247 by Chek2 [PhosphoSite, REACH, SIGNOR; PMID 25361978]
Binding partners, no direction known: Adap1 [HPRD, SPIKE; PMID 16169070, 16713569]; Atn1 [HPRD, SPIKE; PMID 16713569]; Atp5f1b [HPRD, SPIKE; PMID 16169070, 16713569]; Bbs2 [HPRD, HuRI, InnateDB, IntAct, SPIKE; PMID 16189514, 25416956, 32296183, 16713569]; Cdr2l [HINT, HuRI, IntAct; PMID 33961781, 32296183]; Coil [HINT, HPRD, HuRI, IntAct, Lit-BM-17, SPIKE; PMID 33961781, 35271311, 16713569, 32296183, 26186194]; Eaf1 [HuRI, IntAct; PMID 21516116, 25416956, 27107012, 32296183]; Fxr2 [HPRD, SPIKE; PMID 16189514, 16713569]; Hspa5 [HPRD, SPIKE; PMID 16169070, 16713569]; Itpkb [HPRD, SPIKE; PMID 16189514, 16713569]; Kansl1 [HPRD, SPIKE; PMID 16189514]; Mdm2 [HINT, HPRD, IntAct, SPIKE; PMID 18309296, 21084564]; Ntaq1 [HuRI, IntAct; PMID 27107012, 32296183]; Nudt18 [HPRD, SPIKE; PMID 16189514, 17145710]; Pfdn5 [HuRI, IntAct; PMID 25416956, 32296183]; Prkab2 [HuRI, IntAct; PMID 24722188, 25416956, 27107012, 32296183]; Prr13 [HuRI, IntAct; PMID 25416956, 32296183]; Psma5 [HINT, Wang; PMID 33961781, 35271311]; Psma7 [HINT, Wang; PMID 33961781, 35271311]; Psmb7 [HINT, Wang; PMID 33961781, 35271311]; Psmb9 [HINT, Wang; PMID 30833792, 33961781]; [this gene product] [BioGRID, HINT, HPRD, HuRI, IntAct, Lit-BM-17; PMID 30602418, 35932807, 9325261, 16189514, 16169070, 25416956, 27107012, 32296183, 23612972]; Serf2 [HPRD, SPIKE; PMID 16189514, 16713569]; Tbxa2r [HINT, Lit-BM-17; PMID 17202780, 17499743]; Tnfaip8l1 [HuRI, IntAct; PMID 25416956, 32296183]; Tp53 [HINT, HPRD, SPIKE; PMID 18309296, 21084564]; Wdr25 [HPRD, HuRI, SPIKE; PMID 16189514]; Zcchc10 [HPRD, HuRI, IntAct, SPIKE; PMID 16189514, 25416956, 32296183, 16713569]

Target: Psme3
Identifier: P61290
Protein name: Proteasome activator complex subunit 3